Galactose metabolism in Klebsiella michiganensis KCTC 1686

Class: Carbohydrate metabolism. Proteins placed by automatic annotation (unreviewed entries).

Member: galactokinase (EC 2.7.1.6). Genes: galK (KOX_14775, A0A0H3H856)
  alpha-D-galactose + ATP = alpha-D-galactose 1-phosphate + ADP + H(+) [RHEA:13553]
Member: UDP-glucose--hexose-1-phosphate uridylyltransferase (EC 2.7.7.12). Genes: KOX_14780 (A0A0H3HE20)
  alpha-D-galactose 1-phosphate + UDP-alpha-D-glucose = alpha-D-glucose 1-phosphate + UDP-alpha-D-galactose [RHEA:13989]
Member: UDP-glucose 4-epimerase (EC 5.1.3.2). Genes: KOX_14785 (A0A0H3H5S6)
  UDP-alpha-D-glucose = UDP-alpha-D-galactose [RHEA:22168]
